L-proline degradation into L-glutamate in Bos indicus

Class: Amino-acid degradation. Proteins placed by automatic annotation (unreviewed entries).

Sub-pathway: L-glutamate from L-proline
Step 2 of 2: L-glutamate gamma-semialdehyde dehydrogenase (EC 1.2.1.88). Genes: ALDH4A1 (A0A6P5DJ36)
  L-glutamate 5-semialdehyde + NAD(+) + H2O = L-glutamate + NADH + 2 H(+) [RHEA:30235]
